One subsystem of AGORA2 Acidaminococcus massiliensis Marseille P2828, a genome-scale metabolic model of Acidaminococcus massiliensis Marseille P2828, version 2.01: 8 reactions and 5 genes.

- apoprotein + CoA -> acyl carrier protein + H+ + adenosine 3,5-bismonophosphate(4-) in the cytosol. acyl-carrier protein synthase (EC 2.7.8.7), encoded by acpS. MetaNetX MNXR81542.
- ATP + (R)-Pantothenate -> D-4-Phosphopantothenate + ADP + H+ in the cytosol. Pantothenate Kinase (EC 2.7.1.33), encoded by BQ2657_RS06665. Rhea 16376; KEGG R03018; MetaNetX MNXR103050.
- D-4-Phosphopantothenate + ATP + L-cysteine -> N-((R)-4-Phosphopantothenoyl)-L-cysteine + AMP + H+ + Diphosphate in the cytosol. Phosphopantothenate-Cysteine Ligase (EC 6.3.2.-, 6.3.2.5), encoded by coaBC. Rhea 25159; KEGG R04230; MetaNetX MNXR103120.
- N-((R)-4-Phosphopantothenoyl)-L-cysteine + H+ -> CO2 + Pantetheine 4-phosphate in the cytosol. Phosphopantothenoylcysteine Decarboxylase (EC 4.1.1.36), encoded by coaBC. Rhea 16796; KEGG R03269; MetaNetX MNXR103098.
- ATP + H+ + Pantetheine 4-phosphate -> Dephospho-CoA + Diphosphate in the cytosol. Phosphopantetheine Adenylyltransferase (Ec 2.7.7.3), encoded by coaD. MetaNetX MNXR4514.
- ATP + Dephospho-CoA -> ADP + CoA + H+ in the cytosol. Dephospho Coenzyme A Kinase (EC 2.7.1.24), encoded by coaE. Rhea 18248; KEGG R00130; MetaNetX MNXR97762.
- ATP + pantetheine <-> ADP + H+ + Pantetheine 4-phosphate in the cytosol. ATP:Pantothenate 4-Phosphotransferase (EC 2.7.1.33), encoded by BQ2657_RS06665. MetaNetX MNXR5843.
- D-4-Phosphopantothenate + CTP + L-cysteine -> N-((R)-4-Phosphopantothenoyl)-L-cysteine + CMP + H+ + Diphosphate in the cytosol. (R)-4-Phosphopantothenate:L-Cysteine Ligase Ec:6.3.2.5, encoded by coaBC. MetaNetX MNXR4400.

Subsystem: CoA synthesis